Nicotinate and nicotinamide metabolism - Solanum lycopersicum (tomato)
KEGG pathway sly00760
Organism: Solanum lycopersicum (tomato) (Eukaryotes > Plants > Eudicots > Nightshade family)
Derived from the reference map by orthology, which does not show that the pathway is active here.
Class: Metabolism > Metabolism of cofactors and vitamins

NAD biosynthesis, aspartate => quinolinate => NAD (module M00115, complete in this genome)
1. L-Aspartate => Iminoaspartate. L-Aspartate + Oxygen <=> Iminoaspartate + Hydrogen peroxide (R00481, EC 1.4.3.16). Catalysed by L-aspartate oxidase: 101265272, 101264098.
2. Iminoaspartate => Quinolinate. Quinolinate + 2 H2O + Orthophosphate <=> Iminoaspartate + Glycerone phosphate (R04292, EC 2.5.1.72). Catalysed by quinolinate synthase: 101246910.
3. Quinolinate => Nicotinate D-ribonucleotide. Nicotinate D-ribonucleotide + Diphosphate + CO2 <=> Quinolinate + 5-Phospho-alpha-D-ribose 1-diphosphate (R03348, EC 2.4.2.19). Catalysed by nicotinate-nucleotide pyrophosphorylase (carboxylating): qpt (101255294).
4. Nicotinate D-ribonucleotide <=> Deamino-NAD+. ATP + Nicotinate D-ribonucleotide <=> Diphosphate + Deamino-NAD+ (R03005, EC 2.7.7.1, 2.7.7.18). Catalysed by nicotinamide mononucleotide adenylyltransferase: 101254613.
5. Deamino-NAD+ => NAD+. ATP + Deamino-NAD+ + L-Glutamine + H2O <=> AMP + Diphosphate + NAD+ + L-Glutamate (R00257, EC 6.3.5.1). Catalysed by NAD+ synthase (glutamine-hydrolysing): 101245868.

Further reactions
- Nicotinate D-ribonucleotide <=> Nicotinate. Nicotinate D-ribonucleotide + Diphosphate + ADP + Orthophosphate <=> Nicotinate + 5-Phospho-alpha-D-ribose 1-diphosphate + ATP + H2O + H+ (R01724, EC 6.3.4.21). Catalysed by nicotinate phosphoribosyltransferase: 101248459, 101264576.
- Nicotinate D-ribonucleotide => Nicotinate D-ribonucleoside. Nicotinate D-ribonucleotide + H2O <=> Nicotinate D-ribonucleoside + Orthophosphate (R03346, EC 3.1.3.5, 3.1.3.-). Catalysed by 5'/3'-nucleotidase: 101263094, 101253828, 101267031, 101261528, 101261826; pyrimidine and pyridine-specific 5'-nucleotidase: 101251614.
- Nicotinate D-ribonucleoside => Nicotinate. Nicotinate D-ribonucleoside + H2O <=> Nicotinate + D-Ribose (R10046, EC 3.2.2.3). Catalysed by uridine nucleosidase: 101257500, 101259795, 101262693.
- Deamino-NAD+ => Nicotinate D-ribonucleotide. Deamino-NAD+ + H2O <=> AMP + Nicotinate D-ribonucleotide (R03004, EC 3.6.1.22, 3.6.1.9). Catalysed by ectonucleotide pyrophosphatase/phosphodiesterase family member 1/3: 101247040; NAD+ diphosphatase: 101263821; ADP-ribose/NAD+ diphosphatase: 101259154, 101245949, 101263765.
- NAD+ => Nicotinamide D-ribonucleotide. NAD+ + H2O <=> AMP + Nicotinamide D-ribonucleotide (R00103, EC 3.6.1.22, 3.6.1.9). Catalysed by ectonucleotide pyrophosphatase/phosphodiesterase family member 1/3: 101247040; NAD+ diphosphatase: 101263821; ADP-ribose/NAD+ diphosphatase: 101259154, 101245949, 101263765.
- Nicotinamide D-ribonucleotide <=> NAD+. ATP + Nicotinamide D-ribonucleotide <=> Diphosphate + NAD+ (R00137, EC 2.7.7.1, 2.7.7.18). Catalysed by nicotinamide mononucleotide adenylyltransferase: 101254613.
- NAD+ => NADP+. ATP + NAD+ <=> ADP + NADP+ (R00104, EC 2.7.1.23). Catalysed by NAD+ kinase: 101263635, 101259502, 101266835, 101249385.
- NAD+ => Nicotinamide. NAD+ + Histone N6-acetyl-L-lysine + H2O <=> Nicotinamide + Histone-L-lysine + O-Acetyl-ADP-ribose + H+ (R10633, EC 2.3.1.286). Catalysed by NAD-dependent protein deacetylase/lipoamidase sirtuin 4: 101258940; NAD-dependent protein deacetylase sirtuin 6: 101251202.
- NAD+ => Nicotinamide. NAD+ + Protein N6-acetyl-L-lysine + H2O <=> Nicotinamide + Protein lysine + O-Acetyl-ADP-ribose + H+ (R10634, EC 2.3.1.286). Catalysed by NAD-dependent protein deacetylase/lipoamidase sirtuin 4: 101258940; NAD-dependent protein deacetylase sirtuin 6: 101251202.
- Nicotinamide D-ribonucleotide => Nicotinamide-beta-riboside. Nicotinamide D-ribonucleotide + H2O <=> Nicotinamide-beta-riboside + Orthophosphate (R02323, EC 3.1.3.5, 3.1.3.-). Catalysed by 5'/3'-nucleotidase: 101263094, 101253828, 101267031, 101261528, 101261826; pyrimidine and pyridine-specific 5'-nucleotidase: 101251614.
- Nicotinamide-beta-riboside => Nicotinamide. Nicotinamide-beta-riboside + H2O <=> Nicotinamide + D-Ribose (R01273, EC 3.2.2.3). Catalysed by uridine nucleosidase: 101257500, 101259795, 101262693.

Modules complete in this genome
- NAD biosynthesis, aspartate => quinolinate => NAD (M00115)
